Carbohydrate metabolism > nucleotide sugar biosynthesis > UDP-L-arabinose biosynthesis > UDP-L-arabinose mutase
Solanum tuberosum, MapMan bin assignment (PLAZA 5.0)

Identifier: 3.13.7.3
Parent bin: Carbohydrate metabolism > nucleotide sugar biosynthesis > UDP-L-arabinose biosynthesis

Genes assigned to this bin (8):
LOC102584052, LOC102589020, LOC102591845, LOC102599359, LOC102600369, LOC102601908, LOC102602978, PGSC0003DMG400007653
